Pathway: Glycolysis / Gluconeogenesis - Rhodanobacter denitrificans
KEGG pathway rhd00010
Organism: Rhodanobacter denitrificans (Prokaryotes > Bacteria > other Gammaproteobacteria > Rhodanobacter)
Projected from a reference pathway through KEGG orthologs, so not all of it need apply to this organism.
Class: Metabolism > Carbohydrate metabolism

Glycolysis (Embden-Meyerhof pathway), glucose => pyruvate (module M00001, complete in this genome)
1) alpha-D-Glucose => alpha-D-Glucose 6-phosphate. ATP + alpha-D-Glucose <=> ADP + alpha-D-Glucose 6-phosphate (R01786, EC 2.7.1.2). Catalysed by glucokinase: R2APBS1_0166, R2APBS1_3541.
2) alpha-D-Glucose 6-phosphate <=> D-Fructose 6-phosphate (R13199, EC 5.3.1.9). Catalysed by glucose-6-phosphate isomerase: R2APBS1_3909.
3) D-Fructose 6-phosphate => D-Fructose 1,6-bisphosphate. ATP + D-Fructose 6-phosphate <=> ADP + D-Fructose 1,6-bisphosphate (R00756, EC 2.7.1.11). Catalysed by ATP-dependent phosphofructokinase / diphosphate-dependent phosphofructokinase: R2APBS1_0376.
4) D-Fructose 1,6-bisphosphate <=> Glycerone phosphate + D-Glyceraldehyde 3-phosphate (R01068, EC 4.1.2.13). Catalysed by fructose-bisphosphate aldolase, class I: R2APBS1_0553.
5) Glycerone phosphate <=> D-Glyceraldehyde 3-phosphate. D-Glyceraldehyde 3-phosphate <=> Glycerone phosphate (R01015, EC 5.3.1.1). Catalysed by triosephosphate isomerase (TIM): R2APBS1_2129.
6) D-Glyceraldehyde 3-phosphate <=> 3-Phospho-D-glyceroyl phosphate. D-Glyceraldehyde 3-phosphate + Orthophosphate + NAD+ <=> 3-Phospho-D-glyceroyl phosphate + NADH + H+ (R01061, EC 1.2.1.12). Catalysed by glyceraldehyde 3-phosphate dehydrogenase (phosphorylating): R2APBS1_0549.
7) 3-Phospho-D-glyceroyl phosphate <=> 3-Phospho-D-glycerate. ATP + 3-Phospho-D-glycerate <=> ADP + 3-Phospho-D-glyceroyl phosphate (R01512, EC 2.7.2.3). Catalysed by phosphoglycerate kinase: R2APBS1_0559.
8) 3-Phospho-D-glycerate <=> 2-Phospho-D-glycerate. 2-Phospho-D-glycerate <=> 3-Phospho-D-glycerate (R01518, EC 5.4.2.11). Catalysed by 2,3-bisphosphoglycerate-dependent phosphoglycerate mutase: R2APBS1_3753.
9) 2-Phospho-D-glycerate <=> Phosphoenolpyruvate. 2-Phospho-D-glycerate <=> Phosphoenolpyruvate + H2O (R00658, EC 4.2.1.11). Catalysed by enolase 1/2/3: R2APBS1_2290.
10) Phosphoenolpyruvate => Pyruvate. ATP + Pyruvate <=> ADP + Phosphoenolpyruvate (R00200, EC 2.7.1.40). Catalysed by pyruvate kinase: R2APBS1_0551.

Gluconeogenesis, oxaloacetate => fructose-6P (module M00003, complete in this genome)
1) Oxaloacetate => Phosphoenolpyruvate. GTP + Oxaloacetate <=> GDP + Phosphoenolpyruvate + CO2 (R00431, EC 4.1.1.32). Catalysed by phosphoenolpyruvate carboxykinase (GTP): R2APBS1_0612. Alternatively: ITP + Oxaloacetate <=> IDP + Phosphoenolpyruvate + CO2 (R00726, EC 4.1.1.32). Catalysed by phosphoenolpyruvate carboxykinase (GTP): R2APBS1_0612.
2) Phosphoenolpyruvate <=> 2-Phospho-D-glycerate. Reaction R00658 (R2APBS1_2290), as in step 9 of module M00001.
3) 2-Phospho-D-glycerate <=> 3-Phospho-D-glycerate. Reaction R01518 (R2APBS1_3753), as in step 8 of module M00001.
4) 3-Phospho-D-glycerate <=> 3-Phospho-D-glyceroyl phosphate. Reaction R01512 (R2APBS1_0559), as in step 7 of module M00001.
5) 3-Phospho-D-glyceroyl phosphate <=> D-Glyceraldehyde 3-phosphate. Reaction R01061 (R2APBS1_0549), as in step 6 of module M00001.
6) D-Glyceraldehyde 3-phosphate <=> Glycerone phosphate. Reaction R01015 (R2APBS1_2129), as in step 5 of module M00001.
7) Glycerone phosphate + D-Glyceraldehyde 3-phosphate <=> D-Fructose 1,6-bisphosphate. Reaction R01068 (R2APBS1_0553), as in step 4 of module M00001.
8) D-Fructose 1,6-bisphosphate => D-Fructose 6-phosphate. D-Fructose 1,6-bisphosphate + H2O <=> D-Fructose 6-phosphate + Orthophosphate (R00762, EC 3.1.3.11). Catalysed by fructose-1,6-bisphosphatase I: R2APBS1_0026.

Pyruvate oxidation, pyruvate => acetyl-CoA (module M00307, complete in this genome)
1) Pyruvate + Thiamin diphosphate => 2-(alpha-Hydroxyethyl)thiamine diphosphate. Pyruvate + Thiamin diphosphate <=> 2-(alpha-Hydroxyethyl)thiamine diphosphate + CO2 (R00014, EC 1.2.4.1). Catalysed by pyruvate dehydrogenase E1 component: R2APBS1_3483.
2) 2-(alpha-Hydroxyethyl)thiamine diphosphate + Enzyme N6-(lipoyl)lysine <=> [Dihydrolipoyllysine-residue acetyltransferase] S-acetyldihydrolipoyllysine + Thiamin diphosphate (R03270, EC 1.2.4.1). Catalysed by pyruvate dehydrogenase E1 component: R2APBS1_3483.
3) [Dihydrolipoyllysine-residue acetyltransferase] S-acetyldihydrolipoyllysine <=> Acetyl-CoA + Enzyme N6-(dihydrolipoyl)lysine. Acetyl-CoA + Enzyme N6-(dihydrolipoyl)lysine <=> CoA + [Dihydrolipoyllysine-residue acetyltransferase] S-acetyldihydrolipoyllysine (R02569, EC 2.3.1.12). Catalysed by pyruvate dehydrogenase E2 component (dihydrolipoyllysine-residue acetyltransferase): R2APBS1_3455.
Alternative to steps 1-3: Pyruvate => Acetyl-CoA. Pyruvate + CoA + NAD+ <=> Acetyl-CoA + CO2 + NADH + H+ (R00209, EC 1.2.1.104). Catalysed by pyruvate dehydrogenase E1 component: R2APBS1_3483; dihydrolipoyl dehydrogenase: R2APBS1_1493, R2APBS1_3454; pyruvate dehydrogenase E2 component (dihydrolipoyllysine-residue acetyltransferase): R2APBS1_3455.
4) Enzyme N6-(dihydrolipoyl)lysine <=> Enzyme N6-(lipoyl)lysine. Enzyme N6-(dihydrolipoyl)lysine + NAD+ <=> Enzyme N6-(lipoyl)lysine + NADH + H+ (R07618, EC 1.8.1.4). Catalysed by dihydrolipoyl dehydrogenase: R2APBS1_1493, R2APBS1_3454.

Further reactions
alpha-D-Glucose <=> beta-D-Glucose (R01602, EC 5.1.3.3). Catalysed by aldose 1-epimerase: R2APBS1_3679.
beta-D-Glucose => beta-D-Glucose 6-phosphate. ATP + beta-D-Glucose <=> ADP + beta-D-Glucose 6-phosphate (R01600, EC 2.7.1.2). Catalysed by glucokinase: R2APBS1_0166, R2APBS1_3541.
alpha-D-Glucose 6-phosphate <=> beta-D-Glucose 6-phosphate (R02739, EC 5.3.1.9). Catalysed by glucose-6-phosphate isomerase: R2APBS1_3909.
alpha-D-Glucose 6-phosphate <=> beta-D-Fructose 6-phosphate (R02740, EC 5.3.1.9). Catalysed by glucose-6-phosphate isomerase: R2APBS1_3909.
D-Fructose 6-phosphate <=> D-Fructose 1,6-bisphosphate. Diphosphate + D-Fructose 6-phosphate <=> Orthophosphate + D-Fructose 1,6-bisphosphate (R00764, EC 2.7.1.90). Catalysed by ATP-dependent phosphofructokinase / diphosphate-dependent phosphofructokinase: R2APBS1_0376.
Pyruvate <=> Phosphoenolpyruvate. ATP + Pyruvate + H2O <=> AMP + Phosphoenolpyruvate + Orthophosphate (R00199, EC 2.7.9.2). Catalysed by pyruvate, water dikinase: R2APBS1_2254.
Acetate => Acetyl-CoA. ATP + Acetate + CoA <=> AMP + Diphosphate + Acetyl-CoA (R00235, EC 6.2.1.1). Catalysed by acetyl-CoA synthetase: R2APBS1_0014.
Acetaldehyde <=> Acetate. Acetaldehyde + NAD+ + H2O <=> Acetate + NADH + H+ (R00710, EC 1.2.1.3). Catalysed by aldehyde dehydrogenase (NAD+): R2APBS1_0097.
Ethanol <=> Acetaldehyde. Ethanol + NADP+ <=> Acetaldehyde + NADPH + H+ (R00746, EC 1.1.1.2). Catalysed by alcohol/geraniol dehydrogenase (NADP+): R2APBS1_0784.
Ethanol <=> Acetaldehyde. Ethanol + NAD+ <=> Acetaldehyde + NADH + H+ (R00754, EC 1.1.1.1). Catalysed by S-(hydroxymethyl)glutathione dehydrogenase / alcohol dehydrogenase: R2APBS1_3732; alcohol dehydrogenase, propanol-preferring: R2APBS1_1423.
D-Glucose 1-phosphate <=> alpha-D-Glucose 6-phosphate (R00959, EC 5.4.2.2). Catalysed by phosphoglucomutase: R2APBS1_3910; phosphomannomutase / phosphoglucomutase: R2APBS1_0585, R2APBS1_3851.

Modules complete in this genome
Glycolysis, core module involving three-carbon compounds (M00002)
Gluconeogenesis, oxaloacetate => fructose-6P (M00003)
Glycolysis (Embden-Meyerhof pathway), glucose => pyruvate (M00001)
Pyruvate oxidation, pyruvate => acetyl-CoA (M00307)
